L-methionine biosynthesis via de novo pathway in Flagellimonas hadalis

Class: Amino-acid biosynthesis. Proteins placed by automatic annotation (unreviewed entries).

Sub-pathway: L-homocysteine from O-succinyl-L-homoserine
Step 1 of 1. Genes: metZ (FOT42_006595, A0A5N5IRE5)
  O-succinyl-L-homoserine + hydrogen sulfide = L-homocysteine + succinate [RHEA:27826]

Sub-pathway: L-homoserine from L-aspartate
Step 1 of 3: aspartate kinase (EC 2.7.2.4). Genes: FOT42_005385 (A0A5N5IWZ3)
  L-aspartate + ATP = 4-phospho-L-aspartate + ADP [RHEA:23776]
Step 1 of 3: aspartate kinase (EC 2.7.2.4); homoserine dehydrogenase (EC 1.1.1.3). Genes: thrA (FOT42_016730, A0A5N5IKE6), thrA (FOT42_006600, A0A5N5ISL4)
  L-aspartate + ATP = 4-phospho-L-aspartate + ADP [RHEA:23776]
  L-homoserine + NAD(+) = L-aspartate 4-semialdehyde + NADH + H(+) [RHEA:15757]
  L-homoserine + NADP(+) = L-aspartate 4-semialdehyde + NADPH + H(+) [RHEA:15761]
Step 2 of 3: aspartate-semialdehyde dehydrogenase (EC 1.2.1.11). Genes: asd (FOT42_004390, A0A5N5IWH7)
  L-aspartate 4-semialdehyde + phosphate + NADP(+) = 4-phospho-L-aspartate + NADPH + H(+) [RHEA:24284]

Sub-pathway: L-methionine from L-homocysteine (MetE route)
Step 1 of 1: 5-methyltetrahydropteroyltriglutamate--homocysteine S-methyltransferase (EC 2.1.1.14). Genes: metE (FOT42_005255, A0A5N5ISI8)
  5-methyltetrahydropteroyltri-L-glutamate + L-homocysteine = tetrahydropteroyltri-L-glutamate + L-methionine [RHEA:21196]

Sub-pathway: L-methionine from L-homocysteine (MetH route)
Step 1 of 1: methionine synthase (EC 2.1.1.13). Genes: metH (FOT42_006525, A0A5N5IQA2)
  (6S)-5-methyl-5,6,7,8-tetrahydrofolate + L-homocysteine = (6S)-5,6,7,8-tetrahydrofolate + L-methionine [RHEA:11172]
